16bestgem Undaria pinnatifida: sphingolipid biosynthesis (plants)
Organism: Undaria pinnatifida
6 reactions and 11 genes.

1. ceramide II desaturase (RXN-7798)
   a (C18)-phytoceramide + dioxygen + 2 a ferrocytochrome b5 + 2 H+ -> an (8E)-4-hydroxysphing-8-enine ceramide + 2 a ferricytochrome b5 + 2 H2O  (cytosol)
   Genes: UNPIN0364CG0070

2. Palmitoyl-CoA:L-serine C-palmitoyltransferase (decarboxylating) (SERINE-C-PALMITOYLTRANSFERASE-RXN)
   palmitoyl-CoA + L-serine + H+ -> 3-dehydrosphinganine + CO2 + coenzyme A  (cytosol)
   Genes: (UNPIN0760CG0120 and UNPIN1283CG0020) or (UNPIN0134CG0310)

3. Sphinganine:NADP+ 3-oxidoreductase (3-DEHYDROSPHINGANINE-REDUCTASE-RXN)
   3-dehydrosphinganine + NADPH + H+ -> sphinganine + NADP+  (cytosol)
   Genes: UNPIN0106CG0030

4. RXN-7792
   an acyl-CoA + sphinganine -> a dihydroceramide + coenzyme A + H+  (cytosol)
   Genes: (UNPIN0808CG0060) or (UNPIN0598CG0030 and UNPIN0598CG0040) or (UNPIN0598CG0040)

5. RXN-7796
   a dihydroceramide + dioxygen + 2 a ferrocytochrome b5 + 2 H+ -> a (2'R)-2'-hydroxydihydroceramide + 2 a ferricytochrome b5 + H2O  (cytosol)
   Genes: predicted_SJ22188_vs_LG28

6. ATP:sphinganine 1-phosphotransferase (SPHINGANINE-KINASE-RXN)
   sphinganine + ATP -> H+ + sphinganine 1-phosphate + ADP  (cytosol)
   Genes: (UNPIN1141CG0050) or (UNPIN0372CG0170)

Genes: UNPIN0106CG0030, UNPIN0808CG0060, UNPIN0598CG0030, UNPIN0598CG0040, predicted_SJ22188_vs_LG28, UNPIN0364CG0070, UNPIN0760CG0120, UNPIN1283CG0020, UNPIN0134CG0310, UNPIN1141CG0050, UNPIN0372CG0170